Organism: Polaribacter aestuariivivens. Proteins placed by automatic annotation (unreviewed entries).

Sub-pathway: chorismate from D-erythrose 4-phosphate and phosphoenolpyruvate
Step 3 of 7: 3-dehydroquinate dehydratase (EC 4.2.1.10). Genes: aroQ (FDT66_05165, A0A5S3N7J0)
  3-dehydroquinate = 3-dehydroshikimate + H2O [RHEA:21096]
Step 5 of 7: shikimate kinase (EC 2.7.1.71). Genes: aroK (FDT66_04780, A0A5S3NCC5)
  shikimate + ATP = 3-phosphoshikimate + ADP + H(+) [RHEA:13121]
Step 6 of 7: 3-phosphoshikimate 1-carboxyvinyltransferase (EC 2.5.1.19). Genes: aroA (FDT66_01975, A0A5S3NAL5)
  3-phosphoshikimate + phosphoenolpyruvate = 5-O-(1-carboxyvinyl)-3-phosphoshikimate + phosphate [RHEA:21256]
Step 7 of 7: chorismate synthase (EC 4.2.3.5). Genes: aroC (FDT66_00255, A0A5S3N9N5)
  5-O-(1-carboxyvinyl)-3-phosphoshikimate = chorismate + phosphate [RHEA:21020]

Pathway: chorismate biosynthesis (metabolic intermediate biosynthesis) in Polaribacter aestuariivivens.
